Other glycan degradation - Stratiformator vulcanicus
KEGG pathway svp00511
Organism: Stratiformator vulcanicus (Prokaryotes > Bacteria > Planctomycetota > Stratiformator)
Genes are placed on KEGG's reference pathway by orthology. The organism may not use every step.
Only part of this genome's gene assignments is listed here.
Class: Metabolism > Glycan biosynthesis and metabolism

[Genes]
nedA_1 (Pan189_13520): Sialidase precursor [K01186; EC 3.2.1.18]
nedA_2 (Pan189_32180): Sialidase precursor [K01186; EC 3.2.1.18]
